Sulfur metabolism in Eggerthella lenta 326I6NA
Subsystem of AGORA2 Eggerthella lenta 326I6NA, a genome-scale metabolic model of Eggerthella lenta 326I6NA, version 2.01. It holds 3 reactions and 10 genes.

1. S-Methyl-3-phospho-1-thio-D-glycerate phosphohydrolase (MPTGPH)
   H2O + S-Methyl-3-phospho-1-thio-D-glycerate ⇌ H+ + S-Methyl-1-thio-D-glycerate + phosphate  (cytosol)
   Genes: Eggerthella_lenta_326I6NA.CDS.1583 or Eggerthella_lenta_326I6NA.CDS.1583_CDS

2. Thioredoxin reductase (EC 1.8.1.9) (TRDRr)
   H+ + NADPH + Oxidized thioredoxin ⇌ NADP+ + Reduced thioredoxin  (cytosol)
   Genes: Eggerthella_lenta_326I6NA.CDS.3034 or Eggerthella_lenta_326I6NA.CDS.3034_CDS
   MetaNetX MNXR84310

3. Thiosulfate thiol sulfurtransferase (TSULST)
   2 Reduced glutathione + thiosulfate(2-) ⇌ Oxidized glutathione + Hydrogen sulfide + Sulfite  (cytosol)
   Genes: Eggerthella_lenta_326I6NA.CDS.48_CDS or Eggerthella_lenta_326I6NA.CDS.2399 or Eggerthella_lenta_326I6NA.CDS.2399_CDS or Eggerthella_lenta_326I6NA.CDS.1632_CDS or Eggerthella_lenta_326I6NA.CDS.48 or Eggerthella_lenta_326I6NA.CDS.1632
   MetaNetX MNXR84885